NAD(+) biosynthesis in Candidatus Nanopelagicus limnae

Class: Cofactor biosynthesis. Proteins placed by automatic annotation (unreviewed entries).

Sub-pathway: iminoaspartate from L-aspartate (oxidase route)
Step 1 of 1: L-aspartate oxidase (EC 1.4.3.16). Genes: B1s21122_00460 (A0A249JWE5)
  L-aspartate + O2 = iminosuccinate + H2O2 [RHEA:25876]

Sub-pathway: quinolinate from iminoaspartate
Step 1 of 1: quinolinate synthase (EC 2.5.1.72). Genes: nadA (B1s21122_02730, A0A249JXL4)
  iminosuccinate + dihydroxyacetone phosphate = quinolinate + phosphate + 2 H2O + H(+) [RHEA:25888]

Sub-pathway: nicotinate D-ribonucleotide from quinolinate
Step 1 of 1: nicotinate-nucleotide diphosphorylase (carboxylating) (EC 2.4.2.19). Genes: nadC (B1s21122_00465, A0A249JWF9)
  nicotinate beta-D-ribonucleotide + CO2 + diphosphate = quinolinate + 5-phospho-alpha-D-ribose 1-diphosphate + 2 H(+) [RHEA:12733]

Sub-pathway: deamido-NAD(+) from nicotinate D-ribonucleotide
Step 1 of 1: nicotinate-nucleotide adenylyltransferase (EC 2.7.7.18). Genes: nadD (B1s21122_02065, A0A249JX79)
  nicotinate beta-D-ribonucleotide + ATP + H(+) = deamido-NAD(+) + diphosphate [RHEA:22860]

Sub-pathway: NAD(+) from deamido-NAD(+) (L-Gln route)
Step 1 of 1: NAD(+) synthase (glutamine-hydrolyzing) (EC 6.3.5.1). Genes: nadE (B1s21122_01750, A0A249JX33)
  deamido-NAD(+) + L-glutamine + ATP + H2O = L-glutamate + AMP + diphosphate + NAD(+) + H(+) [RHEA:24384]
